Organism: Pseudomonas laurylsulfatiphila. Proteins placed by automatic annotation (unreviewed entries).

Sub-pathway: glutaryl-CoA from L-lysine
Step 6 of 6: dihydrolipoyllysine-residue succinyltransferase (EC 2.3.1.61). Genes: CD175_17345 (A0A2S6FKM9)
  N(6)-[(R)-dihydrolipoyl]-L-lysyl-[protein] + succinyl-CoA = N(6)-[(R)-S(8)-succinyldihydrolipoyl]-L-lysyl-[protein] + CoA [RHEA:15213]

Pathway: L-lysine degradation via saccharopine pathway (amino-acid degradation) in Pseudomonas laurylsulfatiphila.
